A KEGG organism pathway
Organism: Ruania alkalisoli (Prokaryotes > Bacteria > Actinomycetota > Ruania)
Projected from a reference pathway through KEGG orthologs, so not all of it need apply to this organism.

[Reaction sequence 1]
Step 1: L-Serine => O-Acetyl-L-serine. L-Serine + Acetyl-CoA <=> O-Acetyl-L-serine + CoA (R00586, EC 2.3.1.30). Catalysed by serine O-acetyltransferase: cysE (IM660_07010).
Step 2: O-Acetyl-L-serine + Hydrogen sulfide => L-Cysteine. O-Acetyl-L-serine + Hydrogen sulfide <=> L-Cysteine + Acetate (R00897, EC 2.5.1.47). Catalysed by cysteine synthase: IM660_15885, cysK (IM660_07015).

[Reaction sequence 2 (genes listed for only part of it)]
Step 1: Sulfate <=> Adenylyl sulfate. ATP + Sulfate <=> Diphosphate + Adenylyl sulfate (R00529, EC 2.7.7.4). Catalysed by sulfate adenylyltransferase subunit 1: IM660_16390; sulfate adenylyltransferase subunit 2: IM660_16385.
Step 2: Adenylyl sulfate => 3'-Phosphoadenylyl sulfate. Reaction R00509. No gene is listed for this step.
Step 3: 3'-Phosphoadenylyl sulfate => Sulfite. Thioredoxin + 3'-Phosphoadenylyl sulfate <=> Thioredoxin disulfide + Sulfite + Adenosine 3',5'-bisphosphate (R02021, EC 1.8.4.8). Catalysed by phosphoadenosine phosphosulfate reductase: IM660_16380.
Step 4: Sulfite <=> Hydrogen sulfide. Hydrogen sulfide + 6 Oxidized ferredoxin + 3 H2O <=> Sulfite + 6 Reduced ferredoxin + 6 H+ (R00859, EC 1.8.7.1). Catalysed by sulfite reductase (ferredoxin): IM660_16375.

[Further reactions]
* Thiosulfate => Tetrathionate. 2 Thiosulfate + Decylubiquinone <=> Tetrathionate + Decylubiquinol (R07177, EC 1.8.5.2). Catalysed by thiosulfate dehydrogenase (quinone) large subunit: IM660_06920.
* O-Succinyl-L-homoserine + Hydrogen sulfide => Succinate + L-Homocysteine. O-Succinyl-L-homoserine + Hydrogen sulfide <=> L-Homocysteine + Succinate (R01288, EC 2.5.1.48, 2.5.1.-). Catalysed by cystathionine gamma-synthase: IM660_12405; O-succinylhomoserine sulfhydrylase: IM660_02910.
* Thiosulfate => Sulfite. Thiosulfate + Cyanide ion <=> Sulfite + Thiocyanate (R01931, EC 2.8.1.1). Catalysed by thiosulfate/3-mercaptopyruvate sulfurtransferase: rimI (IM660_15010), IM660_19040.
* L-Homoserine => O-Succinyl-L-homoserine. Succinyl-CoA + L-Homoserine <=> CoA + O-Succinyl-L-homoserine (R01777, EC 2.3.1.46). Catalysed by homoserine O-acetyltransferase/O-succinyltransferase: IM660_03590.
* Alkanesulfonate => Sulfite. Alkanesulfonate + Reduced FMN + Oxygen <=> Aldehyde + FMN + Sulfite + H2O (R07210, EC 1.14.14.5). Catalysed by FMN reductase: IM660_11115.
* Methanesulfonic acid => Sulfite. Methanesulfonic acid + Reduced FMN + Oxygen <=> FMN + Sulfite + H2O + Formaldehyde (R10206, EC 1.14.14.34, 1.14.14.5). Catalysed by FMN reductase: IM660_11115.

[Compounds on the reference map, across all species]
Acetate; Succinate; 3'-Phosphoadenylyl sulfate; Adenosine 3',5'-bisphosphate; Sulfate; L-Serine; Acetaldehyde; Sulfur; Sulfite; L-Cysteine; L-Homocysteine; Adenylyl sulfate; Taurine; L-Homoserine; Hydrogen sulfide; Thiosulfate; Methanethiol; Dimethyl sulfide; O-Acetyl-L-serine; O-Succinyl-L-homoserine; Trithionate; Tetrathionate; 2-(Methylthio)ethanesulfonate; S,S-Dimethyl-beta-propiothetin; 3-(Methylthio)propanoate; Dimethyl sulfone; Dimethyl sulfoxide; Methanesulfonic acid; Alkanesulfonate; S-Sulfanylglutathione; Polysulfide; 3-(Methylthio)propanoyl-CoA; 3-(Methylthio)acryloyl-CoA; Protein-trisulfide

Name of this pathway: Sulfur metabolism - Ruania alkalisoli
KEGG pathway halt00920
Class: Metabolism > Energy metabolism

Sulfur is an essential element for life and the metabolism of organic sulfur compounds plays an important role in the global sulfur cycle. Sulfur occurs in various oxidation states ranging from +6 in sulfate to -2 in sulfide (H2S). Sulfate reduction can occur in both an energy consuming assimilatory pathway and an energy producing dissimilatory pathway. The assimilatory pathway, which is found in a wide range of organisms, produces reduced sulfur compounds for the biosynthesis of S-containing amino acids and does not lead to direct excretion of sulfide. In the dissimilatory pathway, which is restricted to obligatory anaerobic bacterial and archaeal lineages, sulfate (or sulfur) is the terminal electron acceptor of the respiratory chain producing large quantities of inorganic sulfide. Both pathways start from the activation of sulfate by reaction with ATP to form adenylyl sulfate (APS). In the assimilatory pathway APS is converted to 3'-phosphoadenylyl sulfate (PAPS) and then reduced to sulfite, and sulfite is further reduced to sulfide by the assimilatory sulfite reductase. In the dissimilatory pathway APS is directly reduced to sulfite, and sulfite is further reduced to sulfide by the dissimilatory sulfite reductase. The capacity for oxidation of sulfur is quite widespread among bacteria and archaea, comprising phototrophs and chemolithoautotrophs. The SOX (sulfur-oxidation) system is a well-known sulfur oxidation pathway and is found in both photosynthetic and non-photosynthetic sulfur-oxidizing bacteria. Green sulfur bacteria and purple sulfur bacteria carry out anoxygenic photosynthesis with reduced sulfur compounds such as sulfide and elemental sulfur, as well as thiosulfate (in some species with the SOX system), as the electron donor for photoautotrophic growth. In some chemolithoautotrophic sulfur oxidizers (such as Thiobacillus denitrificans), it has been suggested that dissimilatory sulfur reduction enzymes operate in the reverse direction, forming a sulfur oxidation pathway from sulfite to APS and then to sulfate.

[Modules complete in this genome]
* Cysteine biosynthesis, serine => cysteine (M00021)

[Related pathways]
* Glycine, serine and threonine metabolism; Cysteine and methionine metabolism; Methane metabolism; Other carbon fixation pathways
